Siroheme biosynthesis in Paranoxybacillus vitaminiphilus

Class: Porphyrin-containing compound metabolism. Proteins placed by automatic annotation (unreviewed entries).

Sub-pathway: sirohydrochlorin from precorrin-2
Step 1 of 1: precorrin-2 dehydrogenase (EC 1.3.1.76). Genes: B0I26_10784 (A0A327YFC6)
  precorrin-2 + NAD(+) = sirohydrochlorin + NADH + 2 H(+) [RHEA:15613]
